Clusters of the STRING functional association network
Organism: Thermococcus kodakarensis KOD1

Mixed, incl. Sodium:proton antiporter activity, and Ferredoxin hydrogenase complex: TK_RS06010, TK_RS06015, TK_RS06020, TK_RS06025, mbhE, TK_RS06035, mnhG, TK_RS06045, TK_RS06050, TK_RS10425, TK_RS10430, TK_RS10440, TK_RS10450, TK_RS10455, TK_RS10460, mbhI, TK_RS10470, TK_RS10475, TK_RS10480, TK_RS10485, TK_RS10490
Mixed, incl. Ferredoxin hydrogenase complex, and Sodium:proton antiporter activity: TK_RS10425, TK_RS10430, mnhG, TK_RS10440, mbhE, TK_RS10450, TK_RS10455, TK_RS10460, mbhI, TK_RS10470, TK_RS10475, TK_RS10480, TK_RS10485, TK_RS10490
Mixed, incl. Sodium:proton antiporter activity, and MrpA C-terminal/MbhE: TK_RS10425, TK_RS10430, mnhG, mbhE, TK_RS10450, TK_RS10455, TK_RS10460
Ferredoxin hydrogenase complex, and NADH dehydrogenase: TK_RS10470, TK_RS10475, TK_RS10480, TK_RS10485, TK_RS10490
Proton-conducting membrane transporter, and NADH dehydrogenase: TK_RS06010, TK_RS06015, TK_RS06020, TK_RS06025, mbhE
Mixed, incl. Oxidative phosphorylation, and Na+/H+ antiporter subunit: TK_RS03055, mnhG, TK_RS03075, TK_RS03080, TK_RS03085, TK_RS03090
Ubiquinone, and NADH dehydrogenase (quinone) activity: nuoI, TK_RS05995, TK_RS06000, TK_RS06005, nuoF, nuoE
Mixed, incl. Sulfur metabolism, and TRAM domain: fdhF, TK_RS10345, TK_RS10350, frxA, vapC-10, TK_RS10365, hydA, hydD, hydG, hydB, TK_RS10390, TK_RS10400, TK_RS10410, TK_RS10420
Sulfur metabolism: frxA, hydA, hydD, hydG, hydB
Mixed, incl. Formate metabolic process, and 4Fe-4S dicluster domain: fdhF, TK_RS10390, TK_RS10400, TK_RS10410, TK_RS10420
Mixed, incl. Protein maturation, and Dinitrogenase iron-molybdenum cofactor biosynthesis superfamily: TK_RS05080, hypE, TK_RS10005, TK_RS10010, hypF, TK_RS10020, Tk-hypD, Tk-hypC, TK_RS10045, TK_RS10050, TK_RS10055, TK_RS10060, TK_RS10065, hypA, TK_RS10075, TK_RS12250, TK_RS12255
Mixed, incl. Nickel, and Peptidase A31 family: TK_RS10050, TK_RS10055, TK_RS10060, TK_RS10065, hypA
Exosome: csl4, dnaG, rrp42, rrp41, rrp4
ATPase complex, and Iron ion binding: TK_RS05080, hypE, hypF, Tk-hypD, Tk-hypC
Mixed, incl. Prosthetic group metabolic process, and Aldehyde ferredoxin oxidoreductase activity: TK_RS00290, TK_RS00295, TK_RS00365, moaC, TK_RS02670, TK_RS02675, TK_RS12010, TK_RS02680, TK_RS03360, TK_RS11885, TK_RS03390, TK_RS03395, TK_RS03400, TK_RS03405, TK_RS03410, mobA, TK_RS03710, TK_RS04170, TK_RS04205, TK_RS04580, TK_RS04595, mobB, TK_RS04605, TK_RS04610, TK_RS04615, TK_RS12110, TK_RS04620, TK_RS04625, TK_RS04630, TK_RS04635, TK_RS05235, TK_RS05240, aor, TK_RS06340, TK_RS10605, TK_RS10610, TK_RS10615, TK_RS10620, moaA
Mixed, incl. Prosthetic group metabolic process, and Aldehyde ferredoxin oxidoreductase activity: TK_RS00365, moaC, TK_RS02670, TK_RS02675, TK_RS12010, TK_RS02680, mobA, TK_RS03710, TK_RS04170, TK_RS04205, TK_RS04580, TK_RS04595, mobB, TK_RS04605, TK_RS04610, TK_RS04615, TK_RS12110, TK_RS04620, TK_RS04625, TK_RS04630, TK_RS04635, TK_RS05235, TK_RS05240, aor, TK_RS06340, TK_RS10605, TK_RS10615, TK_RS10620, moaA
Prosthetic group metabolic process, and Aldehyde ferredoxin oxidoreductase activity: TK_RS00365, moaC, TK_RS02670, TK_RS02680, TK_RS04170, TK_RS04205, TK_RS05235, TK_RS05240, aor, TK_RS06340, mobA, TK_RS10605, TK_RS10615, TK_RS10620, moaA
Prosthetic group metabolic process: moaC, TK_RS02670, TK_RS02680, TK_RS05240, TK_RS06340, mobA, TK_RS10605, TK_RS10615, TK_RS10620, moaA
Prosthetic group metabolic process: moaC, TK_RS02670, TK_RS02680, TK_RS06340, moaA
Mixed, incl. Beta-ribofuranosylphenol 5-phosphate synthase, and Oxidized base lesion DNA N-glycosylase activity: TK_RS04605, TK_RS04610, TK_RS04615, TK_RS12110, TK_RS04620, TK_RS04625, TK_RS04630, TK_RS04635
RIO kinase, and Ribonuclease P complex: rnp4, TK_RS01665, TK_RS03965, rnp3, rps11, TK_RS11320
Mixed, incl. Phosphatidic acid phosphatase type 2/haloperoxidase superfamily, and Molybdopterin oxidoreductase: TK_RS03390, TK_RS03395, TK_RS03400, TK_RS03405, TK_RS03410
Mixed, incl. AAA domain, and Outer membrane: TK_RS02660, TK_RS09395, TK_RS09400, TK_RS09405, TK_RS11260, TK_RS11265, lysS
glutaminyl-tRNA synthase (glutamine-hydrolyzing) activity, and AF2212-like domain superfamily: gatD, TK_RS04485, vapC-6, gatE, TK_RS04500
Mostly uncharacterized, incl. Solute:cation antiporter activity, and Rotamase: TK_RS01390, TK_RS12170, TK_RS11795, TK_RS02155, TK_RS02160, mrtA, TK_RS02170, TK_RS02175, TK_RS02180, TK_RS02185, TK_RS02690, TK_RS02695, TK_RS03100, TK_RS03105, TK_RS04275, TK_RS04280, TK_RS05225, TK_RS05230, TK_RS07765, ttuA, TK_RS07775, TK_RS07780, TK_RS07785, TK_RS07790, TK_RS07795, TK_RS09060, TK_RS09065, TK_RS09070, TK_RS09075, TK_RS09085, TK_RS12155
Mixed, incl. Cation/H+ exchanger, and Channel activity: TK_RS03100, TK_RS03105, TK_RS04275, TK_RS04280, TK_RS05225, TK_RS05230, TK_RS07765, ttuA, TK_RS07775, TK_RS07780, TK_RS07785, TK_RS07790, TK_RS07795, TK_RS09060, TK_RS09065, TK_RS09070, TK_RS09075, TK_RS09085, TK_RS12155
Mixed, incl. Cation/H+ exchanger, and HI0933-like protein: TK_RS07765, ttuA, TK_RS07775, TK_RS07780, TK_RS07785, TK_RS07790, TK_RS07795
Mixed, incl. mRNA interferase PemK-like, and N-acetylneuraminate metabolic process: TK_RS09060, TK_RS09065, TK_RS09070, TK_RS09075, TK_RS09085, TK_RS12155
Mostly uncharacterized, incl. Rotamase, and Protein of unknown function DUF4855: TK_RS01390, TK_RS12170, TK_RS11795, TK_RS02155, TK_RS02160, mrtA, TK_RS02170, TK_RS02175, TK_RS02180, TK_RS02185, TK_RS02690, TK_RS02695
Mixed, incl. Rotamase, and Metalloendopeptidase activity: TK_RS02155, TK_RS02160, mrtA, TK_RS02170, TK_RS02175
Mixed, incl. Nitroreductase, and Calcineurin-like phosphoesterase domain, lpxH-type: TK_RS01390, TK_RS12170, TK_RS11795, TK_RS02690, TK_RS02695
Mostly uncharacterized, incl. Protein of unknown function DUF3368, and Nucleotidyltransferase superfamily: TK_RS01040, TK_RS01045, TK_RS01635, TK_RS01640, pxpB, vapC-3, TK_RS01655, pxpA, TK_RS03525, feoB, TK_RS03535, TK_RS03540, TK_RS04525, TK_RS04530, TK_RS04705, TK_RS04715, TK_RS04720, TK_RS04725, TK_RS04730, TK_RS04735, TK_RS04740, TK_RS05270, TK_RS05275, TK_RS05545, TK_RS06155, TK_RS06160, TK_RS06165, TK_RS06175, TK_RS06190, TK_RS06200, vapC-8, TK_RS06210, mntA, hepT, TK_RS08560, TK1749, TK_RS08750, TK_RS08755, TK_RS08760, TK_RS08765, pcp, TK_RS09190, TK_RS09195, TK_RS09200, TK_RS10000, TK_RS10820, TK_RS10825, TK_RS10830, TK_RS00005
Mixed, incl. Protein of unknown function DUF3368, and Nucleotidyltransferase superfamily: TK_RS01040, TK_RS01045, TK_RS03525, feoB, TK_RS03535, TK_RS03540, TK_RS04525, TK_RS04530, TK_RS04705, TK_RS04715, TK_RS04720, TK_RS04725, TK_RS04730, TK_RS04735, TK_RS04740, TK_RS05270, TK_RS05275, TK_RS05545, TK_RS06155, TK_RS06160, TK_RS06165, TK_RS06175, TK_RS06190, TK_RS06200, vapC-8, TK_RS06210, mntA, hepT, TK_RS08560, TK1749, TK_RS08750, TK_RS08755, TK_RS08760, TK_RS08765, TK_RS10000, TK_RS10820, TK_RS10825, TK_RS10830, TK_RS00005
Mixed, incl. Protein of unknown function DUF3368, and Uncharacterised protein family UPF0175: TK_RS01040, TK_RS01045, TK_RS04525, TK_RS04530, TK_RS05270, TK_RS05275, TK_RS05545, TK_RS06155, TK_RS06160, TK_RS06165, TK_RS06175, TK_RS06190, TK_RS06200, vapC-8, TK_RS06210, mntA, hepT, TK_RS08560, TK1749, TK_RS08750, TK_RS08755, TK_RS08760, TK_RS08765, TK_RS10000, TK_RS10820, TK_RS10825, TK_RS10830, TK_RS00005
Mixed, incl. Protein of unknown function DUF3368, and Uncharacterised protein family UPF0175: TK_RS01040, TK_RS01045, TK_RS04525, TK_RS04530, TK_RS05270, TK_RS05275, TK_RS05545, TK_RS06155, TK_RS06160, TK_RS06165, TK_RS06175, TK_RS06190, TK_RS06200, vapC-8, TK_RS06210, mntA, hepT, TK_RS08560, TK_RS10000, TK_RS10820, TK_RS10825, TK_RS10830, TK_RS00005
Mixed, incl. Protein of unknown function DUF3368, and Uncharacterised protein family UPF0175: TK_RS01040, TK_RS01045, TK_RS04525, TK_RS04530, TK_RS05270, TK_RS05275, TK_RS05545, mntA, hepT, TK_RS08560, TK_RS10000, TK_RS10820, TK_RS10825, TK_RS10830, TK_RS00005
Protein of unknown function DUF3368, and Uncharacterised protein family UPF0175: TK_RS01040, TK_RS01045, TK_RS04525, TK_RS04530, TK_RS00005
HEPN domain, and Nucleotidyltransferase superfamily: TK_RS05270, TK_RS05275, TK_RS05545, mntA, hepT, TK_RS08560, TK_RS10000
Mixed, incl. Peptidase M50, and PIN domain: TK_RS06155, TK_RS06160, TK_RS06165, TK_RS06175, TK_RS06190, TK_RS06200, vapC-8, TK_RS06210
Mixed, incl. Toxin-antitoxin system, and Domain of unknown function DUF835: TK1749, TK_RS08750, TK_RS08755, TK_RS08760, TK_RS08765
